EMBL GEMs Actinomyces hordeovulneris DSM 20732: Aromatic Compound degradation
Organism: Actinomyces hordeovulneris DSM 20732
5 reactions.
The model file names no subsystems; reactions are grouped by the subsystem or pathway that their identifiers have in BiGG, VMH, KEGG or MetaCyc, so a group may be only a fragment of its pathway.

1. Benzylsuccinyl-CoA dehydrogenase
   FADH2 + E-Phenylitaconyl-CoA => FAD + Benzylsuccinyl-CoA  (cytosol)

2. Benzylsuccinate CoA-transferase, EC 2.8.3.15
   Succinyl-CoA + Benzylsuccinate <=> Succinate + Benzylsuccinyl-CoA  (cytosol)

3. Benzylsuccinate synthase, EC 4.1.99.11
   Fumarate + Toluene <=> Benzylsuccinate  (cytosol)

4. Phenylitaconyl-CoA hydratase, EC 4.2.1.-
   H2O + E-Phenylitaconyl-CoA <=> (Hydroxymethylphenyl)succinyl-CoA  (cytosol)

5. 2-[hydroxy(phenyl)methyl]-succinyl-CoA dehydrogenase
   NAD+ + (Hydroxymethylphenyl)succinyl-CoA <=> H+ + NADH + O-Succinylbenzoyl-CoA  (cytosol)